# Pertussis - Myotis daubentonii (Daubenton's bat)
KEGG pathway mdt05133
Organism: Myotis daubentonii (Daubenton's bat) (Eukaryotes > Animals > Mammals > Chiroptera)
Genes are placed on KEGG's reference pathway by orthology. The organism may not use every step.
Class: Human Diseases > Infectious disease: bacterial

Pertussis, also known as whooping cough, is an acute respiratory infectious disease caused by a bacteria called Bordetella Pertussis. The characteristic symptoms are paroxysmal cough, inspiratory wheezing and post-tussive vomiting. Following the inhalation of respiratory secretions from an infected individual, bacteria enter the upper respiratory tract and adhere to epithelial cells. Several adhesion factors have been implicated: the filamentous hemagglutinin (FHA), fimbriae, and pertactin (Prn). Pertussis toxin (Ptx) and adenylate cyclase toxin (ACT) have been identified so far as major protein toxins of B. pertussis. PTX is a hexameric AB5-type exotoxin. Catalytic A subunit catalyzes the ADP-ribosylation of the Gi subunits of the heterotrimeric G protein, then inhibits multiple downstream pathways. ACT is able to penetrate the cytoplasmic membrane of host cells and becomes activated through the cleavage and the binding of calmodulin (CaM). Activated ACT converts ATP to cyclic AMP and subverts cellular signaling pathways.

## Interactions and regulation (reference wiring, genes placed by orthology)
* ATP is linked to RHOA/132216059 [RHOA]/132240692 [RHOA] (relation type not given).
* RHOA/132216059 [RHOA]/132240692 [RHOA] indirectly activates CFL1/CFL2/132213312 [CFL].
* Potassium cation is linked to the complex of CASP1 + NLRP3 + PYCARD (relation type not given).
* The complex of CASP1 + NLRP3 + PYCARD activates IL1B.
* 3',5'-Cyclic AMP is linked to MAPK11 group (MAPK11, MAPK12, MAPK13, MAPK14) and MAPK1/MAPK3 (relation type not given).
* MAPK11 group activates FOS/JUN by phosphorylation.
* MAPK1/MAPK3 activates FOS/JUN by phosphorylation.
* SERPING1 inhibits the complex of C1R + C1S + C1QA/C1QB/C1QC.
* The complex of C1R + C1S + C1QA/C1QB/C1QC activates the complex of C4A + C2.
* The complex of C4A + C2 indirectly activates 132235107 [C3]/132235108 [C3] and C5.
* C4BPA inhibits C4A.
* IRF1 induces expression of IL12A/IL12B.
* IRF8 induces expression of IL12A/IL12B.
* TLR4 activates the complex of MYD88 + TIRAP and TICAM2.
* TLR4 indirectly activates MAPK1/MAPK3 and GNAI2/GNAI3/GNAI1 by phosphorylation.
* TICAM2 activates TICAM1.
* TICAM1 indirectly activates IRF3.
* GNAI2/GNAI3/GNAI1 indirectly activates MAPK11 group, MAPK8/MAPK10/MAPK9 and MAPK1/MAPK3 by phosphorylation.
* MAPK8/MAPK10/MAPK9 activates FOS/JUN by phosphorylation.
* MYD88 activates the complex of IRAK1 + IRAK4.
* The complex of IRAK1 + IRAK4 activates TRAF6.
* TRAF6 indirectly activates MAPK11 group and MAPK8/MAPK10/MAPK9 by phosphorylation.
* TRAF6 indirectly activates NFKB1/RELA.
* NOD1 indirectly activates IL1A/IL1B.
* IL1A/IL1B indirectly activates NOS2.

## Genes
* C1R (132227228): complement component 1, r subcomponent [K01330; EC 3.4.21.41]
* C1S (132227227): complement component 1, s subcomponent [K01331; EC 3.4.21.42]
* C2 (132237688): complement component 2 [K01332; EC 3.4.21.43]
* CASP1 (132241716): caspase 1 [K01370; EC 3.4.22.36]
* 132211419: calmodulin [K02183]
* CALM2 (132213391): calmodulin-2 [K02183]
* CALML5 (132215288): calmodulin-like protein 5 [K02183]
* 132215294: calmodulin [K02183]
* CALM3 (132216698): calmodulin-3 [K02183]
* CALM1 (132230575): calmodulin-1 [K02183]
* 132231104: calmodulin [K02183]
* CALML6 (132231779): calmodulin-like protein 6 [K02183]
* CALML4 (132235203): calmodulin-like protein 4 isoform X1 [K02183]
* CASP3 (132228749): caspase-3 isoform X1 [K02187; EC 3.4.22.56]
* NFKB1 (132215694): nuclear factor NF-kappa-B p105 subunit isoform X1 [K02580]
* TNF (132236583): tumor necrosis factor [K03156]
* TRAF6 (132241254): TNF receptor-associated factor 6 isoform X1 [K03175; EC 2.3.2.27]
* C1QA (132231556): complement C1q subcomponent subunit A [K03986]
* C1QB (132231554): complement C1q subcomponent subunit B [K03987]
* C1QC (132231555): complement C1q subcomponent subunit C [K03988]
* C4A (132237681): complement component 4 [K03989]
* 132235107: complement C3-like isoform X1 [K03990]
* 132235108: complement C3-like [K03990]
* C5 (132212318): complement component 5 [K03994]
* SERPING1 (132241155): C1 inhibitor [K04001]
* C4BPA (132220982): complement component 4 binding protein alpha [K04002]
* MAPK1 (132222289): mitogen-activated protein kinase 1 [K04371; EC 2.7.11.24]
* MAPK3 (132232782): mitogen-activated protein kinase 3 [K04371; EC 2.7.11.24]
* FOS (132231259): protein c-Fos [K04379]
* IL1A (132213109): interleukin-1 alpha [K04383]
* CD14 (132235729): monocyte differentiation antigen CD14 [K04391]
* CASP7 (132214348): caspase 7 [K04397; EC 3.4.22.60]
* MAPK8 (132214715): mitogen-activated protein kinase 8 isoform X1 [K04440; EC 2.7.11.24]
* MAPK10 (132216708): mitogen-activated protein kinase 10 isoform X1 [K04440; EC 2.7.11.24]
* MAPK9 (132234601): mitogen-activated protein kinase 9 isoform X1 [K04440; EC 2.7.11.24]
* MAPK11 (132226843): mitogen-activated protein kinase 11 isoform X1 [K04441; EC 2.7.11.24]
* MAPK12 (132226858): mitogen-activated protein kinase 12 isoform X1 [K04441; EC 2.7.11.24]
* MAPK13 (132237408): mitogen-activated protein kinase 13 [K04441; EC 2.7.11.24]
* MAPK14 (132237411): mitogen-activated protein kinase 14 isoform X1 [K04441; EC 2.7.11.24]
* JUN (132231012): transcription factor Jun [K04448]
* RHOA (132215861): transforming protein RhoA [K04513]
* 132216059: Ras homolog gene family, member A [K04513]
* 132240692: Ras homolog gene family, member A [K04513]
* IL1B (132213110): interleukin-1 beta [K04519]
* GNAI2 (132215835): guanine nucleotide-binding protein G(i) subunit alpha-2 [K04630]
* GNAI3 (132220508): guanine nucleotide-binding protein G(i) subunit alpha-3 [K04630]
* GNAI1 (132243106): guanine nucleotide-binding protein G(i) subunit alpha-1 [K04630]
* MYD88 (132215714): myeloid differentiation primary response protein MyD88 isoform X1 [K04729]
* IRAK1 (132224970): interleukin-1 receptor-associated kinase 1 isoform X1 [K04730; EC 2.7.11.1]
* IRAK4 (132227478): interleukin-1 receptor-associated kinase 4 isoform X1 [K04733; EC 2.7.11.1]
* RELA (132241412): transcription factor p65 isoform X1 [K04735]
* LY96 (132220013): lymphocyte antigen 96 [K05400]
* TIRAP (132221606): toll/interleukin-1 receptor domain-containing adapter protein isoform X1 [K05403]
* IL6 (132243029): interleukin-6 [K05405]
* IL12A (132229142): interleukin-12 subunit alpha [K05406]
* TICAM2 (132233343): TIR domain-containing adapter molecule 2 isoform X1 [K05409]
* IRF3 (132216202): interferon regulatory factor 3 isoform X1 [K05411]
* IL12B (132234353): interleukin-12 subunit beta [K05425]
* IL23A (132227765): interleukin 23 subunit alpha [K05426]
* IL10 (132220480): interleukin-10 [K05443]
* CXCL6 (132218065): C-X-C motif chemokine 5/6 [K05506]
* ITGB1 (132243125): integrin beta-1 isoform X1 [K05719]
* 132213312: cofilin [K05765]
* CFL1 (132241401): cofilin [K05765]
* CFL2 (132241583): cofilin [K05765]
* TICAM1 (132235157): TIR domain-containing adapter molecule 1 [K05842]
* 132232699: integrin alpha M [K06461]
* 132232700: integrin alpha M [K06461]
* ITGB2 (132229971): integrin beta-2 isoform X1 [K06464]
* ITGA5 (132227705): integrin alpha-5 [K06484]
* NOD1 (132243093): nucleotide-binding oligomerization domain-containing protein 1 [K08727]
* IRF1 (132235626): interferon regulatory factor 1 [K09444]
* CXCL8 (132239435): interleukin-8 [K10030]
* 132214520: pulmonary surfactant-associated protein A [K10067]
* IRF8 (132217112): interferon regulatory factor 8 [K10155]
* TLR4 (132212331): toll-like receptor 4 [K10160]
* PYCARD (132232703): apoptosis-associated speck-like protein containing a CARD [K12799]
* NLRP3 (132234079): NACHT, LRR and PYD domains-containing protein 3 [K12800]
* NOS2 (132218331): nitric-oxide synthase, inducible [K13241; EC 1.14.13.39]
